Organism: Kalanchoe laxiflora
Source: PlantRegMap (part 1 of 2)
Method: promoter scan with the factor's binding motif, no further support

Genes with the motif in their promoter (3373):
Kaladp0630s0017, Kaladp0015s0030, Kaladp0082s0025, Kaladp0029s0037, Kaladp0055s0270, Kaladp0024s0718, Kaladp0068s0144, Kaladp0607s0025, Kaladp0101s0092, Kaladp0024s0452, Kaladp0042s0351, Kaladp0018s0003, Kaladp1262s0009, Kaladp0023s0067, Kaladp0095s0604, Kaladp0016s0299, Kaladp0040s0239, Kaladp0085s0127, Kaladp0028s0098, Kaladp0037s0488, Kaladp0034s0096, Kaladp0059s0033, Kaladp0427s0002, Kaladp0058s0077, Kaladp0058s0545,
Kaladp0011s1294, Kaladp0951s0006, Kaladp0053s0385, Kaladp0008s0518, Kaladp0059s0043, Kaladp0035s0013, Kaladp0015s0146, Kaladp0050s0218, Kaladp0081s0323, Kaladp0067s0174, Kaladp0038s0066, Kaladp0037s0006, Kaladp0024s0238, Kaladp0057s0080, Kaladp0048s0063, Kaladp0096s0051, Kaladp0058s0605, Kaladp0056s0105, Kaladp0043s0161, Kaladp0063s0028, Kaladp0024s0648, Kaladp0058s0458, Kaladp0024s0679, Kaladp0071s0422, Kaladp0038s0138,
Kaladp1319s0003, Kaladp0046s0093, Kaladp0089s0042, Kaladp0011s0702, Kaladp0079s0193, Kaladp0092s0024, Kaladp0094s0113, Kaladp0026s0099, Kaladp0809s0025, Kaladp0045s0064, Kaladp0010s0170, Kaladp0515s0110, Kaladp0003s0152, Kaladp0011s1059, Kaladp0002s0104, Kaladp0060s0232, Kaladp0061s0145, Kaladp0011s0376, Kaladp0003s0128, Kaladp0040s0714, Kaladp0058s0657, Kaladp0871s0001, Kaladp0043s0120, Kaladp0042s0262, Kaladp0001s0194,
Kaladp0098s0198, Kaladp0036s0105, Kaladp0877s0001, Kaladp0048s0849, Kaladp0048s0590, Kaladp0071s0417, Kaladp0039s0641, Kaladp0075s0042, Kaladp0050s0093, Kaladp0080s0163, Kaladp0062s0017, Kaladp0007s0064, Kaladp0060s0231, Kaladp0351s0010, Kaladp0045s0217, Kaladp0213s0003, Kaladp0040s0553, Kaladp0045s0065, Kaladp0068s0270, Kaladp0053s0153, Kaladp0071s0087, Kaladp0091s0097, Kaladp0055s0316, Kaladp0964s0019, Kaladp0058s0283,
Kaladp0010s0179, Kaladp0033s0033, Kaladp0039s0250, Kaladp0037s0166, Kaladp0095s0129, Kaladp0033s0106, Kaladp0024s0881, Kaladp0059s0272, Kaladp0062s0078, Kaladp0099s0074, Kaladp0016s0362, Kaladp0018s0215, Kaladp0055s0011, Kaladp0076s0330, Kaladp0018s0154, Kaladp0047s0211, Kaladp0039s0068, Kaladp0048s0515, Kaladp0016s0224, Kaladp1307s0001, Kaladp0630s0040, Kaladp0053s0319, Kaladp0060s0409, Kaladp0095s0578, Kaladp0096s0089,
Kaladp0060s0204, Kaladp0836s0004, Kaladp0047s0192, Kaladp0095s0609, Kaladp0048s0787, Kaladp0046s0154, Kaladp1006s0006, Kaladp0053s0078, Kaladp0011s1216, Kaladp0095s0276, Kaladp0034s0068, Kaladp0037s0504, Kaladp0015s0145, Kaladp0024s0720, Kaladp0095s0832, Kaladp0048s0465, Kaladp0011s0236, Kaladp0872s0037, Kaladp0008s0336, Kaladp0964s0028, Kaladp0034s0038, Kaladp0046s0269, Kaladp0095s0077, Kaladp0032s0179, Kaladp0005s0068,
Kaladp0053s0001, Kaladp0059s0112, Kaladp0045s0465, Kaladp0095s0178, Kaladp0040s0582, Kaladp0081s0172, Kaladp0044s0075, Kaladp0351s0027, Kaladp0011s0048, Kaladp0038s0063, Kaladp0058s0035, Kaladp0071s0131, Kaladp0037s0385, Kaladp0046s0049, Kaladp0053s0466, Kaladp0081s0331, Kaladp0472s0021, Kaladp0255s0005, Kaladp0024s0929, Kaladp0024s0505, Kaladp0003s0164, Kaladp0008s0426, Kaladp0048s0896, Kaladp0023s0080, Kaladp0007s0004,
Kaladp0016s0049, Kaladp0082s0034, Kaladp0035s0018, Kaladp0054s0035, Kaladp0044s0034, Kaladp0039s0128, Kaladp0102s0132, Kaladp0059s0287, Kaladp0042s0269, Kaladp0566s0004, Kaladp0046s0116, Kaladp0045s0008, Kaladp0022s0092, Kaladp0008s0848, Kaladp0038s0141, Kaladp0024s0841, Kaladp0033s0036, Kaladp0011s1167, Kaladp0037s0335, Kaladp0101s0206, Kaladp0040s0257, Kaladp0030s0043, Kaladp0002s0109, Kaladp0048s0517, Kaladp0001s0193,
Kaladp0674s0111, Kaladp0087s0147, Kaladp0088s0076, Kaladp0011s0932, Kaladp0055s0327, Kaladp0042s0177, Kaladp0011s0301, Kaladp1295s0030, Kaladp0047s0104, Kaladp0058s0151, Kaladp0059s0071, Kaladp0024s0018, Kaladp0096s0129, Kaladp0064s0153, Kaladp0042s0349, Kaladp0095s0725, Kaladp0095s0228, Kaladp0921s0001, Kaladp0027s0036, Kaladp1006s0007, Kaladp0057s0027, Kaladp0024s0210, Kaladp0028s0089, Kaladp0008s0491, Kaladp0055s0323,
Kaladp0232s0002, Kaladp0098s0013, Kaladp1246s0017, Kaladp0095s0659, Kaladp0068s0259, Kaladp0058s0260, Kaladp0998s0002, Kaladp0068s0011, Kaladp0053s0631, Kaladp0051s0022, Kaladp0040s0405, Kaladp0068s0194, Kaladp0550s0006, Kaladp0023s0100, Kaladp0033s0281, Kaladp0070s0095, Kaladp0081s0102, Kaladp0036s0264, Kaladp0008s0422, Kaladp0671s0006, Kaladp0027s0001, Kaladp0095s0024, Kaladp0332s0003, Kaladp0093s0060, Kaladp0024s0288,
Kaladp0013s0016, Kaladp0036s0284, Kaladp0040s0418, Kaladp0011s1190, Kaladp0515s0182, Kaladp0040s0114, Kaladp0024s0324, Kaladp0039s0443, Kaladp0015s0186, Kaladp0064s0017, Kaladp0008s0258, Kaladp0040s0265, Kaladp0101s0284, Kaladp0090s0087, Kaladp0095s0625, Kaladp0098s0148, Kaladp0048s0878, Kaladp0095s0857, Kaladp0011s1014, Kaladp0018s0153, Kaladp0058s0080, Kaladp0964s0022, Kaladp0050s0004, Kaladp0093s0146, Kaladp0042s0270,
Kaladp0081s0306, Kaladp0032s0184, Kaladp0053s0177, Kaladp0086s0045, Kaladp0076s0089, Kaladp0011s0189, Kaladp0056s0152, Kaladp0036s0024, Kaladp0913s0001, Kaladp0002s0044, Kaladp0041s0013, Kaladp0809s0122, Kaladp0021s0096, Kaladp0030s0059, Kaladp0044s0067, Kaladp0055s0065, Kaladp0060s0351, Kaladp0008s0656, Kaladp0048s0750, Kaladp0103s0030, Kaladp0011s0349, Kaladp0053s0701, Kaladp0021s0074, Kaladp0029s0158, Kaladp0015s0057,
Kaladp0101s0121, Kaladp0878s0053, Kaladp0026s0068, Kaladp0011s1369, Kaladp0168s0013, Kaladp0972s0019, Kaladp1316s0002, Kaladp1319s0015, Kaladp0040s0248, Kaladp0062s0208, Kaladp0075s0017, Kaladp0058s0324, Kaladp0067s0173, Kaladp0095s0482, Kaladp0090s0081, Kaladp0101s0016, Kaladp0020s0078, Kaladp0049s0034, Kaladp0033s0103, Kaladp0070s0047, Kaladp0020s0218, Kaladp0068s0125, Kaladp0061s0102, Kaladp0089s0011, Kaladp0038s0127,
Kaladp0011s0584, Kaladp0055s0229, Kaladp0031s0132, Kaladp0034s0112, Kaladp0024s0712, Kaladp0058s0327, Kaladp0095s0429, Kaladp0101s0165, Kaladp0095s0282, Kaladp0024s0085, Kaladp0957s0001, Kaladp0092s0043, Kaladp0050s0250, Kaladp0056s0005, Kaladp0026s0045, Kaladp0055s0094, Kaladp0039s0589, Kaladp0047s0092, Kaladp0092s0220, Kaladp1006s0024, Kaladp0060s0312, Kaladp0868s0042, Kaladp0037s0051, Kaladp0058s0259, Kaladp0050s0230,
Kaladp0037s0363, Kaladp0101s0119, Kaladp0019s0005, Kaladp0628s0001, Kaladp0043s0115, Kaladp0872s0039, Kaladp0075s0072, Kaladp0024s0490, Kaladp0024s0472, Kaladp0050s0044, Kaladp0538s0024, Kaladp0024s0223, Kaladp0056s0049, Kaladp0051s0065, Kaladp0048s0490, Kaladp0067s0220, Kaladp0029s0014, Kaladp0001s0021, Kaladp0048s0899, Kaladp0028s0095, Kaladp0018s0299, Kaladp0034s0066, Kaladp0010s0057, Kaladp0040s0685, Kaladp0050s0111,
Kaladp0001s0036, Kaladp0034s0054, Kaladp0059s0104, Kaladp0008s0254, Kaladp0034s0019, Kaladp0076s0392, Kaladp0103s0005, Kaladp0011s1073, Kaladp0262s0033, Kaladp0039s0401, Kaladp0068s0357, Kaladp0098s0254, Kaladp0011s0605, Kaladp0083s0041, Kaladp0081s0243, Kaladp0076s0062, Kaladp0015s0031, Kaladp0053s0181, Kaladp0070s0032, Kaladp0033s0008, Kaladp0069s0034, Kaladp0087s0126, Kaladp0053s0178, Kaladp0024s0251, Kaladp0060s0336,
Kaladp0042s0041, Kaladp0007s0047, Kaladp0008s0160, Kaladp0492s0002, Kaladp0095s0296, Kaladp0053s0610, Kaladp0039s0280, Kaladp0099s0124, Kaladp0016s0377, Kaladp0040s0552, Kaladp0040s0630, Kaladp0020s0136, Kaladp0081s0383, Kaladp0071s0400, Kaladp0061s0040, Kaladp0049s0010, Kaladp0068s0360, Kaladp0069s0067, Kaladp0037s0389, Kaladp0059s0186, Kaladp0040s0130, Kaladp0008s0412, Kaladp0033s0030, Kaladp0037s0027, Kaladp0032s0183,
Kaladp1324s0016, Kaladp0095s0066, Kaladp0040s0204, Kaladp0091s0171, Kaladp0035s0087, Kaladp0047s0071, Kaladp0009s0065, Kaladp0039s0730, Kaladp1303s0003, Kaladp0037s0124, Kaladp0043s0194, Kaladp0666s0019, Kaladp1038s0008, Kaladp0095s0716, Kaladp0053s0457, Kaladp0040s0084, Kaladp0043s0147, Kaladp0441s0003, Kaladp0039s0475, Kaladp0418s0030, Kaladp0022s0050, Kaladp0771s0001, Kaladp0011s0004, Kaladp0011s0434, Kaladp0656s0001,
Kaladp0048s0797, Kaladp0057s0049, Kaladp0024s0229, Kaladp0053s0475, Kaladp0093s0111, Kaladp0375s0011, Kaladp1184s0001, Kaladp0080s0083, Kaladp0325s0011, Kaladp0011s1009, Kaladp0033s0282, Kaladp0037s0026, Kaladp0011s0437, Kaladp0024s0097, Kaladp0032s0040, Kaladp0054s0031, Kaladp0045s0265, Kaladp0058s0048, Kaladp0674s0144, Kaladp0964s0029, Kaladp0001s0082, Kaladp0053s0687, Kaladp0046s0143, Kaladp0172s0024, Kaladp0132s0002,
Kaladp0003s0043, Kaladp0062s0241, Kaladp0032s0143, Kaladp0095s0065, Kaladp0055s0347, Kaladp0018s0069, Kaladp0011s0994, Kaladp0034s0060, Kaladp0027s0037, Kaladp0042s0331, Kaladp0018s0145, Kaladp0055s0321, Kaladp0055s0541, Kaladp0039s0421, Kaladp0254s0010, Kaladp0608s0001, Kaladp0084s0099, Kaladp0674s0028, Kaladp0037s0205, Kaladp0006s0090, Kaladp0008s0509, Kaladp0028s0070, Kaladp0095s0305, Kaladp0082s0037, Kaladp0152s0014,
Kaladp0055s0297, Kaladp0081s0007, Kaladp0033s0066, Kaladp0045s0044, Kaladp0081s0335, Kaladp0071s0076, Kaladp0079s0017, Kaladp0015s0196, Kaladp0803s0001, Kaladp0042s0050, Kaladp0630s0080, Kaladp0102s0033, Kaladp0008s0636, Kaladp0001s0277, Kaladp0037s0039, Kaladp0055s0292, Kaladp0055s0043, Kaladp0012s0040, Kaladp0101s0096, Kaladp0020s0166, Kaladp0102s0031, Kaladp1324s0038, Kaladp0066s0044, Kaladp0067s0123, Kaladp0012s0022,
Kaladp0021s0091, Kaladp0060s0208, Kaladp0024s0471, Kaladp0630s0012, Kaladp0070s0182, Kaladp0020s0106, Kaladp0048s0167, Kaladp0073s0049, Kaladp0036s0228, Kaladp0011s0748, Kaladp0008s0668, Kaladp0085s0113, Kaladp0040s0400, Kaladp0011s0789, Kaladp0011s0424, Kaladp0015s0144, Kaladp0011s0142, Kaladp0032s0266, Kaladp0101s0291, Kaladp0050s0349, Kaladp0092s0205, Kaladp0070s0120, Kaladp0926s0007, Kaladp0048s0690, Kaladp0076s0418,
Kaladp0011s0852, Kaladp0033s0128, Kaladp0053s0120, Kaladp0550s0032, Kaladp0101s0293, Kaladp0083s0089, Kaladp0066s0001, Kaladp1308s0001, Kaladp0086s0048, Kaladp0043s0275, Kaladp0867s0008, Kaladp0058s0141, Kaladp0351s0018, Kaladp0011s1371, Kaladp0032s0199, Kaladp0020s0228, Kaladp0040s0378, Kaladp1144s0005, Kaladp0053s0660, Kaladp0036s0066, Kaladp0072s0048, Kaladp0024s0069, Kaladp0769s0002, Kaladp0042s0343, Kaladp0076s0339,
Kaladp0095s0785, Kaladp0561s0008, Kaladp0058s0312, Kaladp0079s0027, Kaladp0053s0067, Kaladp0060s0280, Kaladp0068s0070, Kaladp0054s0012, Kaladp0002s0117, Kaladp0060s0167, Kaladp0006s0015, Kaladp0008s0908, Kaladp0779s0018, Kaladp0018s0136, Kaladp1256s0001, Kaladp0081s0296, Kaladp0098s0047, Kaladp0018s0080, Kaladp1153s0004, Kaladp0058s0181, Kaladp0048s0244, Kaladp0003s0140, Kaladp0053s0036, Kaladp0039s0531, Kaladp0001s0196,
Kaladp0048s0093, Kaladp0040s0696, Kaladp0011s0834, Kaladp0058s0062, Kaladp0039s0404, Kaladp0029s0108, Kaladp0020s0094, Kaladp0674s0091, Kaladp0068s0363, Kaladp0515s0208, Kaladp0018s0200, Kaladp0083s0009, Kaladp0058s0311, Kaladp0033s0304, Kaladp0085s0025, Kaladp0024s0211, Kaladp0068s0243, Kaladp0977s0006, Kaladp0049s0038, Kaladp0037s0458, Kaladp0016s0225, Kaladp0038s0078, Kaladp0039s0278, Kaladp0072s0020, Kaladp0095s0829,
Kaladp0550s0005, Kaladp0099s0053, Kaladp0032s0095, Kaladp0037s0379, Kaladp0046s0180, Kaladp0012s0063, Kaladp0037s0390, Kaladp0076s0136, Kaladp0101s0069, Kaladp0038s0037, Kaladp0085s0121, Kaladp0047s0025, Kaladp0029s0068, Kaladp0011s1090, Kaladp0200s0001, Kaladp0090s0036, Kaladp0095s0344, Kaladp0068s0254, Kaladp0091s0135, Kaladp0610s0003, Kaladp0048s0959, Kaladp0037s0131, Kaladp0840s0022, Kaladp0058s0405, Kaladp0093s0078,
Kaladp1129s0043, Kaladp0032s0276, Kaladp0024s0405, Kaladp0011s0825, Kaladp0053s0358, Kaladp0047s0164, Kaladp0040s0650, Kaladp0032s0331, Kaladp0085s0049, Kaladp0055s0377, Kaladp0001s0230, Kaladp0490s0018, Kaladp0055s0230, Kaladp0015s0105, Kaladp0071s0016, Kaladp0034s0059, Kaladp0060s0445, Kaladp0042s0047, Kaladp0035s0031, Kaladp0008s0902, Kaladp0098s0083, Kaladp0015s0214, Kaladp1129s0048, Kaladp0748s0010, Kaladp0060s0230,
Kaladp0042s0039, Kaladp0075s0016, Kaladp0046s0092, Kaladp0021s0059, Kaladp0095s0225, Kaladp0008s0223, Kaladp0095s0032, Kaladp0062s0084, Kaladp0867s0030, Kaladp0006s0003, Kaladp0095s0401, Kaladp0066s0099, Kaladp0032s0299, Kaladp0059s0023, Kaladp0040s0583, Kaladp0809s0072, Kaladp0110s0007, Kaladp0071s0086, Kaladp0060s0427, Kaladp0058s0501, Kaladp1201s0006, Kaladp0095s0153, Kaladp0086s0056, Kaladp0094s0110, Kaladp0024s0114,
Kaladp0009s0038, Kaladp0032s0173, Kaladp1129s0023, Kaladp0914s0003, Kaladp0068s0244, Kaladp0053s0639, Kaladp0048s0720, Kaladp0037s0201, Kaladp0048s0449, Kaladp0071s0147, Kaladp0002s0030, Kaladp0043s0070, Kaladp0058s0177, Kaladp0085s0111, Kaladp0018s0068, Kaladp0018s0123, Kaladp0055s0385, Kaladp0081s0265, Kaladp0094s0007, Kaladp0102s0126, Kaladp0043s0261, Kaladp0034s0132, Kaladp0081s0336, Kaladp0068s0002, Kaladp0095s0040,
Kaladp0060s0210, Kaladp0020s0145, Kaladp0047s0213, Kaladp0024s0205, Kaladp0172s0032, Kaladp0010s0093, Kaladp0046s0108, Kaladp0059s0115, Kaladp0577s0013, Kaladp0070s0147, Kaladp0051s0030, Kaladp0031s0046, Kaladp0055s0091, Kaladp0059s0035, Kaladp0878s0045, Kaladp0977s0012, Kaladp0863s0022, Kaladp0062s0105, Kaladp0098s0143, Kaladp0079s0148, Kaladp0072s0058, Kaladp0087s0203, Kaladp0808s0058, Kaladp0083s0052, Kaladp0101s0210,
Kaladp0967s0028, Kaladp0008s0539, Kaladp0472s0002, Kaladp0011s1191, Kaladp0022s0222, Kaladp0131s0004, Kaladp0058s0318, Kaladp0045s0121, Kaladp0609s0002, Kaladp0025s0037, Kaladp0809s0136, Kaladp0048s0812, Kaladp0011s0817, Kaladp0024s0677, Kaladp0515s0056, Kaladp0007s0012, Kaladp0018s0191, Kaladp0071s0227, Kaladp0036s0096, Kaladp0868s0007, Kaladp0091s0149, Kaladp0056s0038, Kaladp0101s0017, Kaladp0015s0208, Kaladp0067s0142,
Kaladp0605s0002, Kaladp0095s0395, Kaladp0084s0091, Kaladp0039s0662, Kaladp0059s0150, Kaladp0096s0030, Kaladp0008s0695, Kaladp0043s0072, Kaladp0100s0094, Kaladp0022s0230, Kaladp0034s0149, Kaladp0028s0069, Kaladp0036s0204, Kaladp0809s0102, Kaladp0034s0214, Kaladp0011s1004, Kaladp0020s0219, Kaladp0079s0082, Kaladp0058s0038, Kaladp0096s0056, Kaladp0070s0114, Kaladp0863s0015, Kaladp0008s0763, Kaladp0011s0907, Kaladp0044s0046,
Kaladp0071s0324, Kaladp0071s0318, Kaladp0574s0001, Kaladp0024s0443, Kaladp0058s0234, Kaladp0047s0043, Kaladp0010s0046, Kaladp0026s0133, Kaladp0040s0483, Kaladp0048s0953, Kaladp0520s0005, Kaladp0423s0005, Kaladp0167s0003, Kaladp0095s0337, Kaladp0029s0070, Kaladp1246s0007, Kaladp0921s0021, Kaladp0067s0183, Kaladp0101s0272, Kaladp0024s0802, Kaladp0036s0142, Kaladp0064s0054, Kaladp0068s0062, Kaladp0091s0021, Kaladp0001s0159,
Kaladp0062s0187, Kaladp0011s0856, Kaladp0047s0269, Kaladp0094s0083, Kaladp0550s0024, Kaladp0044s0010, Kaladp0095s0391, Kaladp0079s0191, Kaladp0079s0018, Kaladp0002s0046, Kaladp0059s0015, Kaladp0095s0130, Kaladp0008s0734, Kaladp0094s0131, Kaladp0033s0124, Kaladp1324s0018, Kaladp0044s0033, Kaladp0011s0163, Kaladp0010s0182, Kaladp0081s0357, Kaladp0040s0345, Kaladp0006s0009, Kaladp0009s0075, Kaladp0515s0060, Kaladp0022s0115,
Kaladp0332s0004, Kaladp0041s0052, Kaladp0051s0002, Kaladp0055s0505, Kaladp0088s0083, Kaladp0033s0291, Kaladp0550s0079, Kaladp0056s0025, Kaladp0081s0164, Kaladp0878s0025, Kaladp0102s0131, Kaladp0024s0517, Kaladp1262s0003, Kaladp0014s0034, Kaladp0674s0174, Kaladp0050s0011, Kaladp0042s0114, Kaladp0052s0009, Kaladp0048s0913, Kaladp0062s0134, Kaladp0881s0003, Kaladp0674s0054, Kaladp0032s0268, Kaladp0069s0023, Kaladp0538s0016,
Kaladp0593s0001, Kaladp0733s0001, Kaladp0101s0134, Kaladp0493s0006, Kaladp0081s0140, Kaladp0878s0023, Kaladp0018s0005, Kaladp0022s0132, Kaladp0081s0202, Kaladp0037s0146, Kaladp0015s0201, Kaladp1310s0013, Kaladp0035s0073, Kaladp0095s0150, Kaladp0028s0049, Kaladp0045s0438, Kaladp0024s0129, Kaladp0059s0161, Kaladp0442s0032, Kaladp0040s0607, Kaladp0008s0754, Kaladp0008s0751, Kaladp0028s0086, Kaladp0095s0746, Kaladp0442s0006,
Kaladp0550s0058, Kaladp0024s0077, Kaladp0008s0814, Kaladp0069s0103, Kaladp0040s0376, Kaladp1324s0017, Kaladp0062s0132, Kaladp0081s0049, Kaladp0037s0014, Kaladp0515s0202, Kaladp0022s0071, Kaladp0054s0008, Kaladp0045s0089, Kaladp0442s0036, Kaladp0007s0051, Kaladp0043s0206, Kaladp0055s0425, Kaladp0055s0295, Kaladp0023s0099, Kaladp0058s0125, Kaladp0048s0982, Kaladp0036s0015, Kaladp0024s0175, Kaladp0040s0176, Kaladp0001s0298,
Kaladp0052s0004, Kaladp0100s0072, Kaladp0037s0312, Kaladp0058s0374, Kaladp0040s0008, Kaladp0038s0020, Kaladp0043s0050, Kaladp0011s0068, Kaladp0058s0320, Kaladp0053s0229, Kaladp0395s0017, Kaladp0039s0596, Kaladp0065s0054, Kaladp0060s0163, Kaladp0036s0057, Kaladp0069s0047, Kaladp0055s0336, Kaladp0095s0825, Kaladp0008s0043, Kaladp0040s0710, Kaladp0032s0067, Kaladp0007s0077, Kaladp0101s0015, Kaladp0024s0478, Kaladp0878s0029,
Kaladp0092s0017, Kaladp0043s0151, Kaladp0006s0129, Kaladp0067s0092, Kaladp0092s0110, Kaladp0086s0035, Kaladp0095s0779, Kaladp0958s0004, Kaladp0095s0180, Kaladp0095s0060, Kaladp0016s0190, Kaladp0070s0124, Kaladp0060s0052, Kaladp0008s0888, Kaladp0053s0646, Kaladp0022s0164, Kaladp0093s0049, Kaladp0024s0690, Kaladp0081s0356, Kaladp0073s0120, Kaladp0014s0012, Kaladp0867s0025, Kaladp0059s0059, Kaladp0101s0132, Kaladp0043s0132,
Kaladp0080s0058, Kaladp0050s0157, Kaladp0693s0005, Kaladp0032s0303, Kaladp1310s0009, Kaladp0043s0273, Kaladp0032s0198, Kaladp0045s0016, Kaladp0011s0677, Kaladp0039s0684, Kaladp0011s0085, Kaladp0007s0091, Kaladp0375s0003, Kaladp0095s0251, Kaladp0056s0103, Kaladp0071s0241, Kaladp0515s0163, Kaladp0063s0019, Kaladp0097s0002, Kaladp0039s0219, Kaladp0101s0181, Kaladp0006s0107, Kaladp0809s0116, Kaladp0019s0122, Kaladp0019s0018,
Kaladp0040s0320, Kaladp0034s0180, Kaladp0018s0212, Kaladp0040s0604, Kaladp0039s0633, Kaladp0075s0048, Kaladp0024s0200, Kaladp0033s0320, Kaladp0001s0098, Kaladp0095s0136, Kaladp0589s0013, Kaladp0061s0171, Kaladp0095s0460, Kaladp0008s0207, Kaladp0053s0023, Kaladp0088s0020, Kaladp0011s1089, Kaladp0010s0206, Kaladp0078s0026, Kaladp0032s0126, Kaladp0011s0253, Kaladp0098s0273, Kaladp0055s0042, Kaladp1016s0012, Kaladp0081s0155,
Kaladp0039s0336, Kaladp0095s0470, Kaladp0138s0001, Kaladp0515s0203, Kaladp0037s0225, Kaladp0095s0471, Kaladp0020s0025, Kaladp0068s0353, Kaladp0011s0433, Kaladp0060s0316, Kaladp0081s0047, Kaladp0001s0038, Kaladp0020s0115, Kaladp0011s1066, Kaladp0084s0020, Kaladp0059s0049, Kaladp0095s0405, Kaladp0092s0094, Kaladp0011s0953, Kaladp0067s0095, Kaladp0008s0274, Kaladp0095s0300, Kaladp0015s0070, Kaladp0018s0158, Kaladp0008s0602,
Kaladp0039s0686, Kaladp0039s0666, Kaladp0099s0052, Kaladp0809s0021, Kaladp0011s1227, Kaladp0042s0228, Kaladp0007s0048, Kaladp0028s0005, Kaladp0010s0148, Kaladp0047s0163, Kaladp0080s0093, Kaladp0543s0004, Kaladp0058s0307, Kaladp0041s0033, Kaladp0011s1185, Kaladp0972s0024, Kaladp0092s0079, Kaladp0011s0069, Kaladp0442s0033, Kaladp0048s0864, Kaladp0418s0031, Kaladp0045s0256, Kaladp0053s0536, Kaladp0031s0045, Kaladp0674s0029,
Kaladp0022s0193, Kaladp0006s0048, Kaladp0081s0235, Kaladp0023s0060, Kaladp0538s0021, Kaladp0095s0013, Kaladp0037s0058, Kaladp0018s0039, Kaladp0047s0234, Kaladp0045s0033, Kaladp0131s0024, Kaladp0011s0723, Kaladp0055s0048, Kaladp0057s0142, Kaladp0039s0274, Kaladp0081s0136, Kaladp0091s0107, Kaladp0036s0287, Kaladp0098s0105, Kaladp0921s0002, Kaladp0093s0012, Kaladp0772s0002, Kaladp0002s0022, Kaladp0020s0194, Kaladp0912s0009,
Kaladp0042s0233, Kaladp0016s0187, Kaladp0071s0064, Kaladp0011s0165, Kaladp0640s0004, Kaladp0060s0274, Kaladp0008s0537, Kaladp0674s0052, Kaladp0040s0223, Kaladp0021s0065, Kaladp0011s0331, Kaladp0016s0021, Kaladp0045s0273, Kaladp0036s0304, Kaladp0863s0034, Kaladp0045s0234, Kaladp0085s0122, Kaladp0034s0213, Kaladp0045s0441, Kaladp0058s0167, Kaladp0040s0269, Kaladp0053s0389, Kaladp0300s0011, Kaladp0011s1243, Kaladp0098s0078,
Kaladp0039s0100, Kaladp0070s0010, Kaladp0024s0943, Kaladp0051s0077, Kaladp0493s0004, Kaladp0011s0455, Kaladp0008s0255, Kaladp0021s0036, Kaladp0053s0399, Kaladp0058s0233, Kaladp0093s0159, Kaladp0167s0005, Kaladp0075s0043, Kaladp0039s0125, Kaladp0059s0072, Kaladp0048s0844, Kaladp0079s0022, Kaladp0024s0770, Kaladp0095s0325, Kaladp0058s0145, Kaladp0070s0098, Kaladp0042s0096, Kaladp0069s0004, Kaladp0019s0147, Kaladp0051s0026,
Kaladp0085s0075, Kaladp0080s0017, Kaladp0050s0099, Kaladp0006s0025, Kaladp0048s0432, Kaladp0045s0092, Kaladp0045s0206, Kaladp0055s0423, Kaladp0061s0117, Kaladp0085s0131, Kaladp0018s0019, Kaladp0058s0144, Kaladp0011s0648, Kaladp0078s0004, Kaladp0040s0261, Kaladp0010s0002, Kaladp0033s0007, Kaladp0102s0020, Kaladp0044s0042, Kaladp0048s0703, Kaladp0095s0390, Kaladp0040s0440, Kaladp0055s0208, Kaladp0877s0004, Kaladp0427s0036,
Kaladp0048s0582, Kaladp0004s0015, Kaladp0016s0339, Kaladp0008s0553, Kaladp0058s0393, Kaladp0081s0386, Kaladp0515s0065, Kaladp0011s0583, Kaladp0071s0119, Kaladp0040s0149, Kaladp0053s0203, Kaladp0648s0005, Kaladp0062s0217, Kaladp0038s0079, Kaladp0098s0188, Kaladp0001s0005, Kaladp0050s0082, Kaladp0023s0002, Kaladp0039s0354, Kaladp0095s0596, Kaladp0005s0062, Kaladp0048s0230, Kaladp0073s0014, Kaladp0016s0184, Kaladp1001s0006,
Kaladp0040s0385, Kaladp0076s0196, Kaladp0053s0518, Kaladp0093s0032, Kaladp0011s0001, Kaladp0067s0296, Kaladp0096s0018, Kaladp0043s0280, Kaladp0442s0015, Kaladp0040s0352, Kaladp0073s0002, Kaladp0009s0069, Kaladp0068s0077, Kaladp0036s0062, Kaladp0045s0162, Kaladp0019s0140, Kaladp0095s0215, Kaladp0060s0292, Kaladp0059s0085, Kaladp0872s0022, Kaladp0037s0061, Kaladp0067s0094, Kaladp0700s0001, Kaladp0020s0127, Kaladp0095s0797,
Kaladp0442s0042, Kaladp0840s0002, Kaladp0053s0382, Kaladp0047s0185, Kaladp0577s0003, Kaladp0100s0058, Kaladp0011s0521, Kaladp0018s0184, Kaladp0033s0144, Kaladp0071s0254, Kaladp0081s0279, Kaladp0053s0018, Kaladp0070s0039, Kaladp0053s0403, Kaladp0094s0137, Kaladp0043s0204, Kaladp0090s0046, Kaladp0091s0143, Kaladp1016s0004, Kaladp0003s0135, Kaladp0043s0098, Kaladp0058s0289, Kaladp0022s0187, Kaladp0020s0045, Kaladp0022s0105,
Kaladp0024s0509, Kaladp0395s0041, Kaladp0093s0071, Kaladp0007s0001, Kaladp0018s0313, Kaladp0036s0036, Kaladp0047s0166, Kaladp0101s0135, Kaladp0490s0008, Kaladp0024s0990, Kaladp0031s0171, Kaladp0010s0110, Kaladp0710s0001, Kaladp1117s0001, Kaladp0095s0661, Kaladp1221s0041, Kaladp0024s0985, Kaladp0058s0002, Kaladp0005s0042, Kaladp0093s0163, Kaladp0047s0060, Kaladp0005s0035, Kaladp0100s0010, Kaladp0055s0179, Kaladp0067s0041,
Kaladp0053s0685, Kaladp0042s0391, Kaladp0168s0018, Kaladp0037s0247, Kaladp0023s0097, Kaladp0050s0205, Kaladp0047s0148, Kaladp0008s0679, Kaladp0268s0004, Kaladp0067s0048, Kaladp0067s0279, Kaladp0011s0062, Kaladp1036s0003, Kaladp0058s0299, Kaladp0048s0521, Kaladp0055s0079, Kaladp0488s0006, Kaladp0088s0113, Kaladp0098s0075, Kaladp0020s0015, Kaladp0608s0002, Kaladp0003s0046, Kaladp0066s0032, Kaladp0024s0389, Kaladp0055s0298,
Kaladp0480s0003, Kaladp0042s0314, Kaladp0060s0315, Kaladp0033s0289, Kaladp0037s0180, Kaladp0081s0283, Kaladp0058s0212, Kaladp0001s0265, Kaladp0043s0053, Kaladp0079s0024, Kaladp0048s0326, Kaladp0055s0501, Kaladp0087s0038, Kaladp0197s0005, Kaladp0090s0085, Kaladp0045s0111, Kaladp0019s0069, Kaladp0098s0144, Kaladp0008s0571, Kaladp0029s0031, Kaladp0022s0052, Kaladp0008s0654, Kaladp0039s0331, Kaladp0008s0660, Kaladp0418s0013,
Kaladp0055s0304, Kaladp0043s0192, Kaladp0024s0394, Kaladp0674s0140, Kaladp0095s0092, Kaladp0040s0284, Kaladp0057s0084, Kaladp0101s0061, Kaladp0011s0410, Kaladp0095s0188, Kaladp0081s0303, Kaladp0017s0018, Kaladp0032s0116, Kaladp0022s0029, Kaladp0002s0014, Kaladp0395s0027, Kaladp0011s0263, Kaladp0048s0579, Kaladp0084s0070, Kaladp0053s0248, Kaladp0044s0020, Kaladp0010s0026, Kaladp0095s0654, Kaladp1128s0005, Kaladp0046s0134,
Kaladp0039s0733, Kaladp0515s0237, Kaladp0012s0042, Kaladp0038s0102, Kaladp0070s0103, Kaladp0072s0018, Kaladp0023s0049, Kaladp0011s0178, Kaladp1030s0001, Kaladp0064s0126, Kaladp0012s0039, Kaladp0089s0010, Kaladp0071s0104, Kaladp0011s0579, Kaladp0032s0285, Kaladp0102s0028, Kaladp0055s0083, Kaladp0041s0001, Kaladp0515s0145, Kaladp0262s0031, Kaladp0071s0232, Kaladp0045s0333, Kaladp0011s0386, Kaladp0014s0019, Kaladp0756s0007,
Kaladp0060s0185, Kaladp0001s0273, Kaladp0048s0500, Kaladp0076s0346, Kaladp0024s0066, Kaladp0008s0089, Kaladp0048s0077, Kaladp0091s0061, Kaladp0081s0304, Kaladp0010s0074, Kaladp0011s0404, Kaladp0055s0373, Kaladp0045s0086, Kaladp0045s0496, Kaladp0018s0133, Kaladp0061s0023, Kaladp0674s0039, Kaladp0018s0104, Kaladp0059s0196, Kaladp0021s0106, Kaladp0036s0134, Kaladp0036s0301, Kaladp0071s0097, Kaladp0045s0290, Kaladp0011s1036,
Kaladp0010s0178, Kaladp0011s0483, Kaladp0068s0149, Kaladp0081s0158, Kaladp0019s0132, Kaladp0016s0330, Kaladp0053s0263, Kaladp0036s0151, Kaladp1201s0015, Kaladp0040s0544, Kaladp0024s0159, Kaladp0442s0028, Kaladp0080s0122, Kaladp0476s0012, Kaladp0045s0114, Kaladp0102s0027, Kaladp0046s0291, Kaladp0496s0011, Kaladp0088s0078, Kaladp0076s0033, Kaladp0063s0057, Kaladp1047s0010, Kaladp0024s0488, Kaladp0048s0130, Kaladp0085s0014,
Kaladp0607s0030, Kaladp0092s0168, Kaladp0091s0001, Kaladp0060s0177, Kaladp0036s0190, Kaladp0023s0005, Kaladp0011s1082, Kaladp0062s0001, Kaladp0045s0528, Kaladp0058s0284, Kaladp0098s0275, Kaladp0011s0126, Kaladp0039s0558, Kaladp0515s0156, Kaladp0053s0318, Kaladp0131s0037, Kaladp0008s0218, Kaladp0809s0138, Kaladp0008s0382, Kaladp0740s0006, Kaladp0008s0912, Kaladp0011s0858, Kaladp0022s0217, Kaladp0094s0078, Kaladp0024s0271,
Kaladp0095s0142, Kaladp0032s0367, Kaladp0018s0248, Kaladp0064s0154, Kaladp0208s0009, Kaladp0070s0110, Kaladp0011s0669, Kaladp0080s0010, Kaladp0061s0032, Kaladp1262s0002, Kaladp0051s0034, Kaladp0004s0007, Kaladp0033s0166, Kaladp0046s0112, Kaladp0039s0171, Kaladp0271s0002, Kaladp0844s0010, Kaladp0076s0417, Kaladp0076s0398, Kaladp0039s0711, Kaladp0001s0085, Kaladp0062s0162, Kaladp0048s0056, Kaladp1324s0023, Kaladp0063s0018,
Kaladp0674s0069, Kaladp1138s0002, Kaladp0095s0584, Kaladp0070s0148, Kaladp0081s0314, Kaladp0059s0017, Kaladp0029s0034, Kaladp0095s0687, Kaladp0032s0262, Kaladp0024s0711, Kaladp0010s0023, Kaladp0037s0357, Kaladp0039s0665, Kaladp0032s0403, Kaladp0045s0242, Kaladp0081s0240, Kaladp0040s0580, Kaladp0010s0105, Kaladp0012s0085, Kaladp0047s0191, Kaladp0010s0162, Kaladp0098s0149, Kaladp0095s0177, Kaladp0442s0016, Kaladp0071s0205,
Kaladp0101s0294, Kaladp0031s0122, Kaladp0011s1200, Kaladp0808s0004, Kaladp0967s0026, Kaladp0102s0150, Kaladp0040s0751, Kaladp0071s0424, Kaladp0049s0059, Kaladp0053s0160, Kaladp0045s0383, Kaladp0030s0152, Kaladp0064s0119, Kaladp0028s0084, Kaladp0044s0012, Kaladp0878s0036, Kaladp0034s0183, Kaladp0071s0259, Kaladp0008s0882, Kaladp0011s0049, Kaladp1222s0018, Kaladp0026s0023, Kaladp0029s0015, Kaladp0011s0054, Kaladp0840s0031,
Kaladp0008s0409, Kaladp0016s0346, Kaladp0024s0059, Kaladp0084s0022, Kaladp0091s0123, Kaladp0008s0440, Kaladp0047s0207, Kaladp0043s0210, Kaladp0092s0204, Kaladp1047s0006, Kaladp0060s0296, Kaladp0083s0021, Kaladp0045s0232, Kaladp0538s0009, Kaladp0011s0783, Kaladp0024s0081, Kaladp0060s0291, Kaladp0081s0275, Kaladp0064s0118, Kaladp0089s0071, Kaladp0038s0110, Kaladp0081s0286, Kaladp0032s0322, Kaladp0034s0157, Kaladp0060s0200,
Kaladp0374s0002, Kaladp0044s0065, Kaladp0070s0127, Kaladp0092s0089, Kaladp0089s0044, Kaladp0068s0133, Kaladp0042s0141, Kaladp0047s0245, Kaladp0008s0456, Kaladp0011s1367, Kaladp0039s0476, Kaladp0061s0017, Kaladp0059s0074, Kaladp0809s0024, Kaladp0008s0066, Kaladp0024s0002, Kaladp0053s0242, Kaladp0048s0061, Kaladp0058s0422, Kaladp0064s0002, Kaladp0081s0308, Kaladp0028s0096, Kaladp0026s0104, Kaladp0028s0097, Kaladp0055s0324,
Kaladp0037s0183, Kaladp0092s0101, Kaladp0057s0017, Kaladp0042s0288, Kaladp0039s0192, Kaladp0060s0391, Kaladp0964s0009, Kaladp0867s0040, Kaladp0095s0734, Kaladp0081s0156, Kaladp0071s0298, Kaladp0821s0002, Kaladp0055s0438, Kaladp0040s0222, Kaladp0069s0026, Kaladp0515s0049, Kaladp0040s0323, Kaladp0039s0702, Kaladp0080s0014, Kaladp0060s0178, Kaladp0053s0175, Kaladp0011s1074, Kaladp0036s0064, Kaladp0032s0269, Kaladp0052s0003,
Kaladp0040s0021, Kaladp0018s0038, Kaladp0058s0342, Kaladp0076s0007, Kaladp0022s0151, Kaladp0016s0340, Kaladp0080s0066, Kaladp0008s0530, Kaladp0779s0019, Kaladp0550s0066, Kaladp0059s0222, Kaladp0070s0054, Kaladp0972s0001, Kaladp0098s0206, Kaladp0674s0151, Kaladp0001s0216, Kaladp0062s0191, Kaladp0037s0204, Kaladp1304s0006, Kaladp0071s0029, Kaladp0018s0135, Kaladp0048s0495, Kaladp0087s0054, Kaladp0062s0021, Kaladp0011s1031,
Kaladp0016s0191, Kaladp0152s0004, Kaladp0062s0170, Kaladp0003s0098, Kaladp0016s0307, Kaladp0457s0009, Kaladp0029s0161, Kaladp0048s0937, Kaladp0092s0208, Kaladp0060s0203, Kaladp0003s0120, Kaladp0039s0169, Kaladp0016s0006, Kaladp0092s0036, Kaladp0022s0232, Kaladp0089s0125, Kaladp0058s0322, Kaladp0101s0281, Kaladp1129s0016, Kaladp0008s0737, Kaladp0001s0116, Kaladp0028s0067, Kaladp0060s0001, Kaladp0057s0150, Kaladp0095s0694,
Kaladp0081s0250, Kaladp0050s0115, Kaladp0006s0128, Kaladp0734s0004, Kaladp0100s0036, Kaladp0027s0040, Kaladp0012s0054, Kaladp0076s0098, Kaladp0081s0006, Kaladp0010s0171, Kaladp0045s0161, Kaladp0058s0409, Kaladp0081s0293, Kaladp0011s0959, Kaladp1217s0001, Kaladp0016s0199, Kaladp0095s0757, Kaladp0053s0400, Kaladp0062s0243, Kaladp0081s0305, Kaladp0024s0635, Kaladp0031s0136, Kaladp0064s0134, Kaladp0070s0145, Kaladp0071s0349,
Kaladp0081s0042, Kaladp1244s0002, Kaladp0042s0105, Kaladp0011s0797, Kaladp0101s0280, Kaladp0040s0234, Kaladp0045s0019, Kaladp0055s0396, Kaladp0081s0373, Kaladp0057s0086, Kaladp1222s0075, Kaladp0058s0619, Kaladp0756s0003, Kaladp0010s0024, Kaladp0011s0115, Kaladp0055s0518, Kaladp0076s0223, Kaladp0084s0102, Kaladp0079s0083, Kaladp0867s0038, Kaladp0039s0592, Kaladp0808s0005, Kaladp0095s0053, Kaladp0024s0584, Kaladp0014s0006

Regulon: Kaladp0051s0049 targets
